Organism: Sisymbrium irio
Source: PlantRegMap
Method: promoter motif matches that lie in conserved elements or pass the FunTFBS conservation filter

Targets with a functional binding site (FunTFBS) (88):
676708332, 676709636, 676709684, 676709918, 676714652, 676715446, 676715448, 676715506, 676715544, 676715576, 676718094, 676718178, 676719360, 676719386, 676721228, 676722196, 676724576, 676725850, 676725970, 676726392, 676727294, 676728404, 676729274, 676730442, 676730520,
676731254, 676732330, 676732478, 676732520, 676732802, 676732984, 676733348, 676734646, 676734724, 676735192, 676739358, 676740280, 676740524, 676742998, 676743384, 676743550, 676744666, 676745244, 676747514, 676748404, 676749598, 676752082, 676752900, 676753386, 676753504,
676755266, 676757292, 676757416, 676758524, 676759200, 676759744, 676759798, 676760246, 676760712, 676760898, 676764386, 676764388, 676764918, 676765004, 676765436, 676765464, 676766596, 676772066, 676774580, 676774636, 676775160, 676775196, 676776096, 676780180, 676780182,
676780670, 676782030, 676783658, 676783792, 676784482, 676784484, 676784688, 676785706, 676788248, 676789196, 676789318, 676791298, 676792610

Targets with a motif in a conserved element (474):
676707866, 676708386, 676708716, 676709324, 676709716, 676709846, 676709864, 676709992, 676710004, 676710112, 676710806, 676710858, 676710926, 676711026, 676711304, 676711582, 676712200, 676712664, 676712748, 676712894, 676712918, 676713086, 676713206, 676713998, 676714028,
676714174, 676714640, 676714656, 676714930, 676714970, 676714972, 676715020, 676715066, 676715626, 676715682, 676716224, 676716508, 676716750, 676717114, 676717450, 676717988, 676718044, 676718160, 676718206, 676718298, 676718592, 676718960, 676719090, 676720580, 676720590,
676720664, 676720740, 676720756, 676720812, 676720878, 676720918, 676720980, 676721274, 676721332, 676721362, 676721634, 676721994, 676722128, 676722978, 676722980, 676723060, 676723096, 676723180, 676723238, 676723344, 676723424, 676723534, 676723576, 676723714, 676724150,
676724178, 676724218, 676724220, 676724234, 676724758, 676724940, 676724982, 676725532, 676725534, 676725570, 676725618, 676725634, 676725786, 676725946, 676726112, 676726114, 676726158, 676726510, 676726614, 676726632, 676726684, 676726740, 676726842, 676726898, 676726906,
676726986, 676727080, 676727100, 676727144, 676727174, 676727210, 676727232, 676727350, 676727420, 676727530, 676727532, 676728270, 676728308, 676728458, 676728460, 676728464, 676728476, 676728488, 676728528, 676728570, 676728586, 676728706, 676728738, 676729098, 676729176,
676729202, 676729226, 676729300, 676729702, 676729724, 676729726, 676729752, 676729910, 676729986, 676730176, 676730250, 676730420, 676730446, 676730448, 676730736, 676730748, 676730766, 676730924, 676730944, 676730968, 676731038, 676731040, 676731044, 676731068, 676731120,
676731168, 676731172, 676731174, 676731252, 676731298, 676731384, 676731426, 676731428, 676731468, 676731818, 676732020, 676732064, 676732578, 676732586, 676732614, 676732782, 676732860, 676732990, 676733138, 676733244, 676733604, 676733732, 676734710, 676734720, 676734848,
676734946, 676734968, 676735018, 676735032, 676735068, 676735070, 676735124, 676735218, 676735524, 676735526, 676735554, 676735620, 676735628, 676735710, 676735772, 676735774, 676735788, 676735804, 676735916, 676735920, 676735922, 676735924, 676736916, 676737088, 676737462,
676737720, 676737768, 676737772, 676737854, 676738420, 676738642, 676738908, 676739152, 676739396, 676739410, 676739582, 676739664, 676739846, 676740016, 676740354, 676740460, 676740586, 676741330, 676741378, 676741428, 676741442, 676741686, 676741770, 676742210, 676742896,
676743020, 676743036, 676743296, 676743328, 676743372, 676743654, 676743916, 676744246, 676744248, 676744264, 676744286, 676744376, 676744858, 676744958, 676745160, 676745178, 676745682, 676746060, 676747286, 676747528, 676747668, 676747692, 676747742, 676748124, 676748138,
676748252, 676748296, 676748480, 676748538, 676748890, 676749298, 676749340, 676749536, 676749548, 676750044, 676750108, 676750642, 676750644, 676750648, 676750658, 676750746, 676751386, 676751636, 676751654, 676751882, 676751940, 676751966, 676752020, 676752074, 676752798,
676753290, 676753332, 676753374, 676753376, 676753464, 676753620, 676754274, 676754280, 676754282, 676754378, 676754536, 676754540, 676754566, 676754866, 676754868, 676754992, 676755000, 676755572, 676755612, 676755662, 676755782, 676755982, 676756004, 676756138, 676756776,
676756862, 676757432, 676757950, 676758314, 676758496, 676758514, 676758638, 676759164, 676759342, 676759396, 676759436, 676759654, 676759724, 676759854, 676759962, 676760014, 676760030, 676760040, 676760068, 676760358, 676760360, 676760560, 676760626, 676760628, 676760680,
676760700, 676760838, 676761000, 676761430, 676761532, 676761566, 676761652, 676761876, 676762592, 676762908, 676762936, 676763630, 676763666, 676763704, 676765088, 676765190, 676765286, 676765360, 676765362, 676765376, 676765428, 676765430, 676765646, 676766108, 676766198,
676766234, 676766546, 676766804, 676767212, 676767216, 676767250, 676767252, 676767284, 676767820, 676767864, 676768076, 676769158, 676770180, 676771522, 676771772, 676771884, 676771996, 676772200, 676772298, 676772364, 676772506, 676773170, 676773224, 676773246, 676773254,
676773278, 676773828, 676774302, 676775208, 676775212, 676775290, 676775616, 676775924, 676775988, 676776034, 676776178, 676776238, 676776548, 676776680, 676776682, 676776696, 676777130, 676777146, 676779288, 676779396, 676779598, 676780060, 676780222, 676780590, 676780594,
676780646, 676780674, 676780764, 676780810, 676780922, 676781404, 676781422, 676781430, 676781452, 676781486, 676781494, 676781522, 676781564, 676781696, 676781712, 676781728, 676782098, 676782182, 676782464, 676783058, 676783140, 676783412, 676784020, 676784154, 676784328,
676784564, 676784664, 676784716, 676785148, 676785392, 676785814, 676786076, 676786102, 676786406, 676786624, 676786836, 676786846, 676787250, 676787268, 676787856, 676787916, 676787934, 676787942, 676788088, 676788144, 676788256, 676788572, 676788948, 676788960, 676789144,
676789320, 676789322, 676789394, 676789628, 676789934, 676790440, 676790482, 676790590, 676790798, 676791054, 676791614, 676791672, 676791986, 676792912, 676793018, 676793776, 676794040, 676794072, 676794116, 676794146, 676794452, 676794454, 676794538, 676794968

Regulon: 676750132 targets
